Pathway: Fructose and mannose metabolism - Methanosphaera stadtmanae
KEGG pathway mst00051
Organism: Methanosphaera stadtmanae (Prokaryotes > Archaea > Methanobacteriota > Methanosphaera)
Derived from the reference map by orthology, which does not show that the pathway is active here.
Class: Metabolism > Carbohydrate metabolism

Reactions
D-Mannose 6-phosphate <=> D-Mannose 1-phosphate (R01818, EC 5.4.2.8). Catalysed by phosphomannomutase / phosphoglucomutase: Msp_0263.
GDP-mannose => GDP-4-dehydro-6-deoxy-D-mannose. GDP-mannose <=> GDP-4-dehydro-6-deoxy-D-mannose + H2O (R00888, EC 4.2.1.47). Catalysed by GDPmannose 4,6-dehydratase: Msp_0990.
D-Fructose 1,6-bisphosphate => D-Fructose 6-phosphate. D-Fructose 1,6-bisphosphate + H2O <=> D-Fructose 6-phosphate + Orthophosphate (R00762, EC 3.1.3.11). Catalysed by fructose 1,6-bisphosphate aldolase/phosphatase: Msp_0675.
D-Fructose 1,6-bisphosphate <=> D-Glyceraldehyde 3-phosphate. D-Fructose 1,6-bisphosphate <=> Glycerone phosphate + D-Glyceraldehyde 3-phosphate (R01068, EC 4.1.2.13). Catalysed by fructose 1,6-bisphosphate aldolase/phosphatase: Msp_0675; fructose-bisphosphate aldolase / 2-amino-3,7-dideoxy-D-threo-hept-6-ulosonate synthase: Msp_0091.
D-Glyceraldehyde 3-phosphate <=> Glycerone phosphate (R01015, EC 5.3.1.1). Catalysed by triosephosphate isomerase (TIM): tpiA (Msp_1382).
D-Fructose 1-phosphate <=> Glycerone phosphate + D-Glyceraldehyde (R02568, EC 4.1.2.13). Catalysed by fructose 1,6-bisphosphate aldolase/phosphatase: Msp_0675; fructose-bisphosphate aldolase / 2-amino-3,7-dideoxy-D-threo-hept-6-ulosonate synthase: Msp_0091.
L-Fuculose 1-phosphate => (S)-Lactaldehyde + Glycerone phosphate. L-Fuculose 1-phosphate <=> Glycerone phosphate + (S)-Lactaldehyde (R02262, EC 4.1.2.17). Catalysed by L-fuculose-phosphate aldolase: Msp_1585.

Compounds on the reference map, across all species
D-Fructose 6-phosphate; D-Fructose; GDP-mannose; Glycerone phosphate; D-Glyceraldehyde 3-phosphate; D-Mannose; (S)-Lactate; L-Sorbose; alpha-D-Glucose; D-Mannose 6-phosphate; GDP-L-fucose; D-Fructose 1,6-bisphosphate; Mannitol; (S)-Lactaldehyde; Mannan; L-Rhamnose; D-Glyceraldehyde; D-Mannose 1-phosphate; D-Mannitol 1-phosphate; beta-D-Fructose 2,6-bisphosphate; D-Sorbitol; L-Rhamnulose; GDP-D-mannuronate; L-Fucose; D-Fructose 1-phosphate; Sorbitol 6-phosphate; L-Fuculose 1-phosphate; L-Rhamnulose 1-phosphate; GDP-4-dehydro-6-deoxy-D-mannose; Fructan; D-Allose; L-Fuconate; L-Fuculose; (Alginate)n; L-Rhamnonate; L-Rhamnofuranose; 1,4-beta-D-Mannan; Sorbose 1-phosphate; D-Allose 6-phosphate; GDP-6-deoxy-D-talose; L-Fucose 1-phosphate; L-Rhamnono-1,4-lactone; GDP-6-deoxy-D-mannose; beta-D-Fructose 2-phosphate; 2-Dehydro-3-deoxy-L-fuconate; 2-Dehydro-3-deoxy-L-rhamnonate; (beta-D-Mannuronate)n; Oligouronide with 4-deoxy-alpha-L-erythro-hex-4-enopyranuronosyl group; ADP-mannose; 2-(alpha-D-Mannosyl)-3-phosphoglycerate; 2-O-(alpha-D-Mannosyl)-D-glycerate; L-Fucono-1,5-lactone; D-Allulose 6-phosphate; 2,4-Diketo-3-deoxy-L-fuconate; beta-L-Fucopyranose

Related pathways
Glycolysis / Gluconeogenesis; Galactose metabolism; Amino sugar and nucleotide sugar metabolism; Pyruvate metabolism
